Glycolysis / Gluconeogenesis - Methanobrevibacter intestini G0370_i3
KEGG pathway mine00010
Organism: Methanobrevibacter intestini G0370_i3
Genes are placed on KEGG's reference pathway by orthology. The organism may not use every step.
Only part of this genome's gene assignments is listed here.
Class: Metabolism > Carbohydrate metabolism

[Reactions]
- Glycerone phosphate <=> D-Glyceraldehyde 3-phosphate. D-Glyceraldehyde 3-phosphate <=> Glycerone phosphate (R01015, EC 5.3.1.1). Catalysed by triosephosphate isomerase (TIM): tpiA (ACMC9J_02895).
- 3-Phospho-D-glycerate <=> 2-Phospho-D-glycerate. 2-Phospho-D-glycerate <=> 3-Phospho-D-glycerate (R01518, EC 5.4.2.12). Catalysed by 2,3-bisphosphoglycerate-independent phosphoglycerate mutase: ACMC9J_08590.
- Acetyl-CoA => Acetate. ATP + Acetate + CoA <=> ADP + Acetyl-CoA + Orthophosphate (R00229, EC 6.2.1.13). Catalysed by acetate---CoA ligase (ADP-forming): acs (ACMC9J_01645).
